Organism: Mionectes macconnelli. Proteins placed by automatic annotation (unreviewed entries).

Other members. Genes: Papss1 (MIOMAC_R06321, A0A7K5JS47), Papss2 (MIOMAC_R03837, A0A7K5KF89)

Pathway: sulfate assimilation (sulfur metabolism) in Mionectes macconnelli.
